AMP biosynthesis via de novo pathway in Bifidobacterium choloepi

Class: Purine metabolism. Proteins placed by automatic annotation (unreviewed entries).

Sub-pathway: AMP from IMP
Step 1 of 2: adenylosuccinate synthase (EC 6.3.4.4). Genes: purA (F6S87_04675, A0A6I5NHU8)
  IMP + L-aspartate + GTP = N(6)-(1,2-dicarboxyethyl)-AMP + GDP + phosphate + 2 H(+) [RHEA:15753]
